Isopentenyl diphosphate biosynthesis via DXP pathway in Maricaulis salignorans

Class: Isoprenoid biosynthesis. Proteins placed by automatic annotation (unreviewed entries).

Sub-pathway: isopentenyl diphosphate from 1-deoxy-D-xylulose 5-phosphate
Step 1 of 6: 1-deoxy-D-xylulose-5-phosphate reductoisomerase (EC 1.1.1.267). Genes: dxr (SAMN04488568_11845, A0A1G9V9Z1)
  2-C-methyl-D-erythritol 4-phosphate + NADP(+) = 1-deoxy-D-xylulose 5-phosphate + NADPH + H(+) [RHEA:13717]
Step 3 of 6: 4-(cytidine 5'-diphospho)-2-C-methyl-D-erythritol kinase (EC 2.7.1.148). Genes: ispE (SAMN04488568_10760, A0A1G9RL13)
  4-CDP-2-C-methyl-D-erythritol + ATP = 4-CDP-2-C-methyl-D-erythritol 2-phosphate + ADP + H(+) [RHEA:18437]
Step 4 of 6: 2-C-methyl-D-erythritol 2,4-cyclodiphosphate synthase (EC 4.6.1.12); 2-C-methyl-D-erythritol 4-phosphate cytidylyltransferase (EC 2.7.7.60). Genes: ispDF (SAMN04488568_10344, A0A1G9NZD7)
  4-CDP-2-C-methyl-D-erythritol 2-phosphate = 2-C-methyl-D-erythritol 2,4-cyclic diphosphate + CMP [RHEA:23864]
  2-C-methyl-D-erythritol 4-phosphate + CTP + H(+) = 4-CDP-2-C-methyl-D-erythritol + diphosphate [RHEA:13429]
Step 5 of 6: (E)-4-hydroxy-3-methylbut-2-enyl-diphosphate synthase (flavodoxin) (EC 1.17.7.3). Genes: ispG (SAMN04488568_102215, A0A1G9N4L6)
  (2E)-4-hydroxy-3-methylbut-2-enyl diphosphate + oxidized [flavodoxin] + H2O + 2 H(+) = 2-C-methyl-D-erythritol 2,4-cyclic diphosphate + reduced [flavodoxin] [RHEA:43604]
Step 6 of 6: 4-hydroxy-3-methylbut-2-enyl diphosphate reductase (EC 1.17.7.4). Genes: ispH (SAMN04488568_10733, A0A1G9RIB1)
  dimethylallyl diphosphate + 2 oxidized [2Fe-2S]-[ferredoxin] + H2O = (2E)-4-hydroxy-3-methylbut-2-enyl diphosphate + 2 reduced [2Fe-2S]-[ferredoxin] + 2 H(+) [RHEA:24825]
  isopentenyl diphosphate + 2 oxidized [2Fe-2S]-[ferredoxin] + H2O = (2E)-4-hydroxy-3-methylbut-2-enyl diphosphate + 2 reduced [2Fe-2S]-[ferredoxin] + 2 H(+) [RHEA:24488]
